# Cagra.0612s0043 targets

Organism: Capsella grandiflora
Source: PlantRegMap
Method: promoter scan with the factor's binding motif, no further support

Genes with the motif in their promoter (154):
Cagra.20236s0003, Cagra.1232s0019, Cagra.25207s0001, Cagra.0712s0017, Cagra.4849s0002, Cagra.9217s0007, Cagra.1361s0018, Cagra.16070s0002, Cagra.5954s0009, Cagra.0716s0062, Cagra.0751s0007, Cagra.3181s0011, Cagra.0917s0051, Cagra.0568s0152, Cagra.0551s0040, Cagra.3745s0015, Cagra.0402s0040, Cagra.0712s0016, Cagra.2281s0016, Cagra.11199s0001, Cagra.6357s0005, Cagra.3385s0001, Cagra.0268s0024, Cagra.3807s0011, Cagra.3346s0023,
Cagra.0891s0085, Cagra.1981s0012, Cagra.2238s0051, Cagra.3181s0014, Cagra.4138s0023, Cagra.1249s0011, Cagra.0965s0002, Cagra.1822s0020, Cagra.3544s0002, Cagra.5497s0029, Cagra.3501s0131, Cagra.0635s0020, Cagra.12752s0001, Cagra.0888s0001, Cagra.9490s0016, Cagra.1671s0150, Cagra.0239s0053, Cagra.0402s0047, Cagra.22465s0001, Cagra.0664s0049, Cagra.4326s0013, Cagra.9501s0007, Cagra.1225s0015, Cagra.1891s0011, Cagra.5017s0011,
Cagra.0022s0001, Cagra.9501s0013, Cagra.7520s0006, Cagra.1301s0007, Cagra.0568s0212, Cagra.2154s0001, Cagra.1632s0013, Cagra.1365s0122, Cagra.20130s0002, Cagra.3126s0012, Cagra.1264s0007, Cagra.1968s0071, Cagra.0799s0038, Cagra.7985s0001, Cagra.3514s0007, Cagra.3501s0095, Cagra.11315s0001, Cagra.3899s0002, Cagra.5249s0026, Cagra.0049s0001, Cagra.7053s0016, Cagra.0463s0002, Cagra.4491s0002, Cagra.7053s0007, Cagra.0342s0048,
Cagra.0799s0077, Cagra.0531s0008, Cagra.1961s0046, Cagra.0568s0216, Cagra.4399s0006, Cagra.3145s0001, Cagra.0926s0118, Cagra.1961s0047, Cagra.6254s0042, Cagra.3359s0007, Cagra.2007s0005, Cagra.6420s0002, Cagra.5146s0003, Cagra.10221s0020, Cagra.7865s0022, Cagra.4348s0013, Cagra.0891s0010, Cagra.5414s0030, Cagra.0799s0023, Cagra.11305s0002, Cagra.0154s0017, Cagra.0844s0007, Cagra.7717s0006, Cagra.1113s0005, Cagra.4348s0016,
Cagra.1914s0013, Cagra.11502s0008, Cagra.25670s0001, Cagra.0635s0019, Cagra.3517s0049, Cagra.1725s0103, Cagra.0133s0060, Cagra.3924s0013, Cagra.6254s0005, Cagra.4348s0012, Cagra.4396s0018, Cagra.0891s0084, Cagra.15414s0001, Cagra.16630s0010, Cagra.2026s0012, Cagra.3182s0003, Cagra.0433s0005, Cagra.7865s0023, Cagra.0077s0019, Cagra.0110s0012, Cagra.1725s0116, Cagra.0686s0079, Cagra.4849s0010, Cagra.24333s0004, Cagra.9972s0001,
Cagra.3782s0018, Cagra.0202s0012, Cagra.0133s0117, Cagra.1157s0016, Cagra.0410s0002, Cagra.7234s0007, Cagra.0751s0030, Cagra.4138s0024, Cagra.0430s0046, Cagra.3745s0016, Cagra.10445s0005, Cagra.4894s0002, Cagra.0578s0067, Cagra.15418s0002, Cagra.1062s0002, Cagra.1626s0041, Cagra.1150s0006, Cagra.4093s0021, Cagra.1249s0003, Cagra.6952s0003, Cagra.1637s0011, Cagra.6371s0001, Cagra.0824s0012, Cagra.0352s0031, Cagra.3126s0010,
Cagra.3517s0042, Cagra.1226s0042, Cagra.1225s0013, Cagra.6420s0005
